EMBL GEMs Pelistega indica HM 7: Pentose phosphate pathway
Organism: Pelistega indica HM 7
6 reactions and 5 genes.
The model file names no subsystems; reactions are grouped by the subsystem or pathway that their identifiers have in BiGG, VMH, KEGG or MetaCyc, so a group may be only a fragment of its pathway.

reaction | equation | compartment | EC | gene rule | PMID
FBA3: Sedoheptulose 1,7-bisphosphate D-glyceraldehyde-3-phosphate-lyase | Sedoheptulose 1,7-bisphosphate <=> Dihydroxyacetone phosphate + D-Erythrose 4-phosphate | cytosol | 4.1.2.13 | WP_023951884.1 | -
TALA: Transaldolase | Glyceraldehyde 3-phosphate + Sedoheptulose 7-phosphate <=> D-Erythrose 4-phosphate + D-Fructose 6-phosphate | cytosol | 2.2.1.2 | WP_023952923.1 | -
TKT2: Transketolase | D-Erythrose 4-phosphate + D-Xylulose 5-phosphate <=> D-Fructose 6-phosphate + Glyceraldehyde 3-phosphate | cytosol | 2.2.1.1 | WP_023951894.1 | -
TKT1: Transketolase | Alpha-D-Ribose 5-phosphate + D-Xylulose 5-phosphate <=> Glyceraldehyde 3-phosphate + Sedoheptulose 7-phosphate | cytosol | 2.2.1.1 | WP_023951894.1 | -
RPI: Ribose-5-phosphate isomerase | Alpha-D-Ribose 5-phosphate <=> D-Ribulose 5-phosphate | cytosol | 5.3.1.6 | WP_023949081.1 | -
RPE: Ribulose 5-phosphate 3-epimerase | D-Ribulose 5-phosphate <=> D-Xylulose 5-phosphate | cytosol | 5.1.3.1 | WP_036694552.1 | -

Genes: WP_023951884.1, WP_036694552.1, WP_023949081.1, WP_023952923.1, WP_023951894.1